Protoporphyrin-IX biosynthesis in Thermobacillus composti KWC4

Class: Porphyrin-containing compound metabolism. Proteins placed by automatic annotation (unreviewed entries).

Sub-pathway: 5-aminolevulinate from L-glutamyl-tRNA(Glu)
Step 1 of 2: glutamyl-tRNA reductase (EC 1.2.1.70). Genes: hemA (Theco_2575, L0EFU5)
  (S)-4-amino-5-oxopentanoate + tRNA(Glu) + NADP(+) = L-glutamyl-tRNA(Glu) + NADPH + H(+) [RHEA:12344]
Step 2 of 2: glutamate-1-semialdehyde 2,1-aminomutase (EC 5.4.3.8). Genes: hemL (Theco_2568, L0EG52), hemL (Theco_3153, L0EHT9)
  (S)-4-amino-5-oxopentanoate = 5-aminolevulinate [RHEA:14265]

Sub-pathway: coproporphyrinogen-III from 5-aminolevulinate
Step 1 of 4: porphobilinogen synthase (EC 4.2.1.24). Genes: Theco_2570 (L0EFT8)
  2 5-aminolevulinate = porphobilinogen + 2 H2O + H(+) [RHEA:24064]
Step 2 of 4: hydroxymethylbilane synthase (EC 2.5.1.61). Genes: hemC (Theco_2572, L0EGA5)
  4 porphobilinogen + H2O = hydroxymethylbilane + 4 NH4(+) [RHEA:13185]
Step 4 of 4: uroporphyrinogen decarboxylase (EC 4.1.1.37). Genes: hemE (Theco_1402, L0ECM7)
  uroporphyrinogen III + 4 H(+) = coproporphyrinogen III + 4 CO2 [RHEA:19865]
